A KEGG organism pathway
Organism: Paraburkholderia caledonica (Prokaryotes > Bacteria > Betaproteobacteria > Paraburkholderia)
Genes are placed on KEGG's reference pathway by orthology. The organism may not use every step.

Reaction sequence 1 (genes listed for only part of it):
(1) L-Glutamate => 4-Aminobutanoate. Reaction R00261. No gene is listed for this step.
(2) 4-Aminobutanoate <=> Succinate semialdehyde. 4-Aminobutanoate + 2-Oxoglutarate <=> Succinate semialdehyde + L-Glutamate (R01648, EC 2.6.1.19). Catalysed by 4-aminobutyrate aminotransferase: CUJ87_17640.
(3) Succinate semialdehyde => Succinate. Succinate semialdehyde + NAD+ + H2O <=> Succinate + NADH + H+ (R00713, EC 1.2.1.16, 1.2.1.24). Catalysed by succinate-semialdehyde dehydrogenase / glutarate-semialdehyde dehydrogenase: CUJ87_08760, gabD (CUJ87_17635), gabD (CUJ87_21070), gabD (CUJ87_27735), gabD (CUJ87_29890); succinate-semialdehyde dehydrogenase: CUJ87_03565. Alternatively: Succinate semialdehyde + NADP+ + H2O <=> Succinate + NADPH + H+ (R00714, EC 1.2.1.16, 1.2.1.79). Catalysed by succinate-semialdehyde dehydrogenase / glutarate-semialdehyde dehydrogenase: CUJ87_08760, gabD; succinate-semialdehyde dehydrogenase: CUJ87_03565.

Reaction sequence 2 (genes listed for only part of it):
(1) Acetyl-CoA <=> Acetoacetyl-CoA. 2 Acetyl-CoA <=> CoA + Acetoacetyl-CoA (R00238, EC 2.3.1.9). Catalysed by acetyl-CoA C-acetyltransferase: CUJ87_01030, CUJ87_07505, CUJ87_07530, CUJ87_09575.
(2) Acetoacetyl-CoA + Acetyl-CoA => (S)-3-Hydroxy-3-methylglutaryl-CoA. Reaction R01978. No gene is listed for this step.
(3) (S)-3-Hydroxy-3-methylglutaryl-CoA => Acetoacetate + Acetyl-CoA. (S)-3-Hydroxy-3-methylglutaryl-CoA <=> Acetyl-CoA + Acetoacetate (R01360, EC 4.1.3.4). Catalysed by hydroxymethylglutaryl-CoA lyase: CUJ87_00970, CUJ87_02715, CUJ87_27900.
(4) Acetoacetate <=> (R)-3-Hydroxybutanoate. (R)-3-Hydroxybutanoate + NAD+ <=> Acetoacetate + NADH + H+ (R01361, EC 1.1.1.30). Catalysed by 3-hydroxybutyrate dehydrogenase: CUJ87_10720.
(5) From the product of step 3: Acetoacetate => Acetone. Reaction R01366. No gene is listed for this step.

Further reactions:
Acetoacetate <=> Acetoacetyl-CoA. Succinyl-CoA + Acetoacetate <=> Succinate + Acetoacetyl-CoA (R00410, EC 2.8.3.5). Catalysed by 3-oxoacid CoA-transferase subunit A: CUJ87_11725; 3-oxoacid CoA-transferase subunit B: CUJ87_11720.
Propan-2-ol <=> Acetone. Propan-2-ol + NAD+ <=> Acetone + NADH + H+ (R10703, EC 1.1.1.-). Catalysed by alcohol dehydrogenase: CUJ87_24725.
Methyl acetate => Methanol. Methyl acetate + H2O <=> Acetate + Methanol (R10705, EC 3.1.1.114). Catalysed by methyl acetate hydrolase: CUJ87_18500.
Succinate <=> Fumarate. Quinone + Succinate <=> Hydroquinone + Fumarate (R02164, EC 1.3.5.1). Catalysed by succinate dehydrogenase flavoprotein subunit: CUJ87_27410; succinate dehydrogenase iron-sulfur subunit: sdhB (CUJ87_26785), sdhB (CUJ87_27405); succinate dehydrogenase cytochrome b subunit: sdhC (CUJ87_26770), sdhC (CUJ87_27420); succinate dehydrogenase membrane anchor subunit: sdhD (CUJ87_26775), sdhD (CUJ87_27415).
(R)-Malate <=> Pyruvate. (R)-Malate + NAD+ <=> Pyruvate + CO2 + NADH + H+ (R00215, EC 1.1.1.83). Catalysed by tartrate dehydrogenase/decarboxylase / D-malate dehydrogenase: CUJ87_25010, CUJ87_29920, CUJ87_32390.
Pyruvate => (S)-2-Acetolactate. (S)-2-Acetolactate + CO2 <=> 2 Pyruvate (R00226, EC 2.2.1.6). Catalysed by acetolactate synthase I/II/III large subunit: CUJ87_04815, ilvB (CUJ87_05040), ilvB (CUJ87_11445), CUJ87_16865, CUJ87_28240; acetolactate synthase I/III small subunit: CUJ87_11440.
Butanoyl-CoA => Crotonoyl-CoA. Butanoyl-CoA + FAD <=> FADH2 + Crotonoyl-CoA (R01175, EC 1.3.8.1). Catalysed by butyryl-CoA dehydrogenase: CUJ87_01020.
Crotonoyl-CoA => Butanoyl-CoA. Butanoyl-CoA + NAD+ <=> Crotonoyl-CoA + NADH + H+ (R01171, EC 1.3.1.44). Catalysed by enoyl-[acyl-carrier protein] reductase / trans-2-enoyl-CoA reductase (NAD+): CUJ87_08135.
Crotonoyl-CoA <=> (S)-3-Hydroxybutanoyl-CoA. (S)-3-Hydroxybutanoyl-CoA <=> Crotonoyl-CoA + H2O (R03026, EC 4.2.1.150, 4.2.1.17). Catalysed by enoyl-CoA hydratase: CUJ87_15195; short-chain-enoyl-CoA hydratase: CUJ87_28855.
(S)-3-Hydroxybutanoyl-CoA <=> Acetoacetyl-CoA. (S)-3-Hydroxybutanoyl-CoA + NAD+ <=> Acetoacetyl-CoA + NADH + H+ (R01975, EC 1.1.1.35). Catalysed by 3-hydroxyacyl-CoA dehydrogenase: CUJ87_01960, CUJ87_05065, CUJ87_07820.
(S)-3-Hydroxybutanoyl-CoA <=> Acetoacetyl-CoA. (S)-3-Hydroxybutanoyl-CoA + NADP+ <=> Acetoacetyl-CoA + NADPH + H+ (R01976, EC 1.1.1.157). Catalysed by 3-hydroxybutyryl-CoA dehydrogenase: CUJ87_11225, CUJ87_27630.
(R)-3-Hydroxybutanoyl-CoA <=> Acetoacetyl-CoA. (R)-3-Hydroxybutanoyl-CoA + NADP+ <=> Acetoacetyl-CoA + NADPH + H+ (R01977, EC 1.1.1.36). Catalysed by acetoacetyl-CoA reductase: CUJ87_07510.
(R)-3-Hydroxybutanoyl-CoA <=> Crotonoyl-CoA. (R)-3-Hydroxybutanoyl-CoA <=> Crotonoyl-CoA + H2O (R03027, EC 4.2.1.55). Catalysed by 3-hydroxybutyryl-CoA dehydratase: CUJ87_25265.
(R)-3-Hydroxybutanoyl-CoA <=> Poly-beta-hydroxybutyrate. n (R)-3-Hydroxybutanoyl-CoA <=> Poly-beta-hydroxybutyrate + n CoA (R04254, EC 2.3.1.304). Catalysed by poly[(R)-3-hydroxyalkanoate] polymerase subunit PhaC: CUJ87_07500.
Poly-beta-hydroxybutyrate <=> (R)-3-((R)-3-Hydroxybutanoyloxy)butanoate. Poly-beta-hydroxybutyrate + H2O <=> Poly[(R)-3-hydroxybutanoate]x + (R)-3-((R)-3-Hydroxybutanoyloxy)butanoate (R05118, EC 3.1.1.75). Catalysed by poly(3-hydroxybutyrate) depolymerase: CUJ87_04765, CUJ87_27620.
(R)-3-((R)-3-Hydroxybutanoyloxy)butanoate <=> (R)-3-Hydroxybutanoate. (R)-3-((R)-3-Hydroxybutanoyloxy)butanoate + H2O <=> 2 (R)-3-Hydroxybutanoate (R00048, EC 3.1.1.22). Catalysed by hydroxybutyrate-dimer hydrolase: CUJ87_30280.
Succinyl-CoA <=> Succinate. Succinyl-CoA + Acetate <=> Acetyl-CoA + Succinate (R10343, EC 2.8.3.18). Catalysed by succinyl-CoA:acetate CoA-transferase: CUJ87_19185.

Compounds on the reference map, across all species:
Pyruvate; Acetyl-CoA; L-Glutamate; 2-Oxoglutarate; Succinate; Succinyl-CoA; Fumarate; Methanol; Butanoyl-CoA; Acetoacetate; Acetone; Succinate semialdehyde; Butanoic acid; Acetoacetyl-CoA; 4-Aminobutanoate; (S)-3-Hydroxy-3-methylglutaryl-CoA; (R)-Malate; Diacetyl; (R)-Acetoin; Crotonoyl-CoA; 4-Hydroxybutanoic acid; (R)-3-Hydroxybutanoate; (S)-3-Hydroxybutanoyl-CoA; Maleic acid; Butanal; (S)-Acetoin; Propan-2-ol; Vinylacetyl-CoA; Glutaconyl-1-CoA; Butanoylphosphate; 2-Hydroxyglutarate; (R,R)-Butane-2,3-diol; (S,S)-Butane-2,3-diol; 2-Hydroxyglutaryl-CoA; (R)-3-Hydroxybutanoyl-CoA; (R)-3-((R)-3-Hydroxybutanoyloxy)butanoate; (S)-2-Acetolactate; 1-Butanol; Poly-beta-hydroxybutyrate; 3-Butynoate; 3-Butyn-1-al; 3-Butyn-1-ol; 4-Hydroxybutyryl-CoA; Methyl acetate; meso-2,3-Butanediol; Propane; Butane

The pathway described above: Butanoate metabolism - Paraburkholderia caledonica
KEGG pathway pcj00650
Class: Metabolism > Carbohydrate metabolism

Related pathways:
Glycolysis / Gluconeogenesis; Citrate cycle (TCA cycle); Alanine, aspartate and glutamate metabolism; Arginine and proline metabolism; Pyruvate metabolism; Vitamin B6 metabolism
